KBase model GCF_000021805.1, a genome-scale metabolic model of Rippkaea orientalis PCC 8801: subsystems with one or two reactions
The model file names no subsystems; reactions are grouped by the subsystem or pathway that their identifiers have in BiGG, VMH, KEGG or MetaCyc, so a group may be only a fragment of its pathway.

(aminomethyl)phosphonate degradation
1. diphosphate phosphohydrolase (rxn00001_c0), EC 3.6.1.1
   H2O + PPi → 2 Phosphate + H+  (cytosol)
   Genes: PCC8801_RS09960

Cysteine Metabolism
1. O3-acetyl-L-serine:thiosulfate 2-amino-2-carboxyethyltransferase (reducing, L-cysteine-forming) (rxn05733_c0), EC 2.5.1.47, 2.5.1.49
   H2S2O3 + O-Acetyl-L-serine + trdrd → Acetate + H+ + Sulfite + L-Cysteine + trdox  (cytosol)
   Genes: PCC8801_RS02145

Taurine and hypotaurine metabolism
1. ATP:acetate phosphotransferase (rxn00225_c0), EC 2.7.2.1, 2.7.2.15
   ATP + Acetate ⇌ ADP + Acetylphosphate  (cytosol)
   Genes: PCC8801_RS18970
2. acetyl-CoA:phosphate acetyltransferase (rxn00173_c0), EC 2.3.1.8
   Phosphate + Acetyl-CoA ⇌ CoA + Acetylphosphate  (cytosol)
   Genes: PCC8801_RS16935

Polycyclic aromatic hydrocarbon degradation
1. 1-hydroxy-2-naphthoate,NADH:oxygen oxidoreductase (2-hydroxylating, decarboxylating) (rxn03906_c0), EC 1.14.13.1, 1.14.13.135
   NADH + O2 + 2 H+ + 1-Hydroxy-2-naphthoate → H2O + NAD + CO2 + 1,2-Naphthalenediol  (cytosol)
   Genes: PCC8801_RS19370

Transport, Vacuolar
1. H2Ot5 (rxn05319_c0)
   H2O [cytosol] → H2O [extracellular space]

Purine and Pyrimidine Biosynthesis
1. dihydroorotic acid (menaquinone-8) (rxn08336_c0), EC 1.3.3.1
   S-Dihydroorotate + Menaquinone 8 → Orotate + Menaquinol 8  (cytosol)
   Genes: PCC8801_RS09120

poly(ribitol phosphate) wall teichoic acid biosynthesis I (B. subtilis)
1. UDP-N-acetyl-D-mannosamine:N-acetyl-beta-D-glucosaminyldiphosphoundecaprenol beta-1,4-N-acetylmannosaminyltransferase (rxn03852_c0), EC 2.4.1.187
   UDP-N-acetyl-D-mannosamine + Undecaprenyl diphospho N-acetyl-glucosamine ⇌ UDP + N-Acetyl-beta-D-mannosaminyl-1,4-N-acetyl-D- glucosaminyldiphosphoundecaprenol  (cytosol)
   Genes: PCC8801_RS17590

Cyanoamino acid metabolism
1. (5-Glutamyl)-peptide:amino-acid 5-glutamyltransferase (rxn02791_c0), EC 2.3.2.2
   L-Glutamate + L-3-Cyanoalanine ⇌ H2O + gamma-Glutamyl-beta-cyanoalanine  (cytosol)
   Genes: PCC8801_RS02550

Butirosin and neomycin biosynthesis
1. FMNH2:NAD+ oxidoreductase (rxn03974_c0), EC 1.5.1.-, 1.5.1.29, 1.5.1.39
   NADH + FMN + 2 H+ → NAD + FMNH2  (cytosol)
   Genes: PCC8801_RS05770

Teichoic acid biosynthesis
1. trans-hexaprenyltranstransferase (rxn03891_c0), EC 2.5.1.-, 2.5.1.30
   Isopentenyldiphosphate + all-trans-Hexaprenyl diphosphate → PPi + H+ + all-trans-Heptaprenyl diphosphate  (cytosol)
   Genes: PCC8801_RS01860

superpathway of phospholipid biosynthesis I (bacteria)
1. acyl-CoA:sn-glycerol-3-phosphate 1-O-acyltransferase (rxn10204_c0), EC 2.3.1.15
   Glycerol-3-phosphate + strcoa → CoA + 1-octadecanoyl-sn-glycerol 3-phosphate  (cytosol)
   Genes: PCC8801_RS13785 and PCC8801_RS08805

Peptidoglycan Metabolism
1. Undecaprenyl-diphospho-N-acetylmuramoyl-(N-acetylglucosamine)- (rxn03406_c0), EC 6.3.1.2
   ATP + NH3 + Undecaprenyl-diphospho-N-acetylmuramoyl-(N-acetylglucosamine)-L-alanyl-D-glutamyl-L-lysyl-D-alanyl-D-alanine → ADP + Phosphate + H+ + Undecaprenyl-diphospho-N-acetylmuramoyl-(N-acetylglucosamine)-L-alanyl-D-glutaminyl-L-lysyl-D-alanyl-D-alanine  (cytosol)
   Genes: PCC8801_RS03965

Aminobenzoate degradation
1. Acylamide aminohydrolase (rxn03869_c0), EC 3.5.1.4
   H2O + Benzamide → NH3 + Benzoate  (cytosol)
   Genes: PCC8801_RS04825 and PCC8801_RS05835
2. 4-Nitrophenyl phosphate phosphohydrolase (rxn02166_c0), EC 3.1.3.1, 3.1.3.2, 3.1.3.41
   H2O + 4-Nitrophenyl phosphate → Phosphate + PNP  (cytosol)
   Genes: PCC8801_RS17700 and PCC8801_RS08300 and PCC8801_RS09680

Sulfur metabolism
1. AMP,sulfite:thioredoxin-disulfide oxidoreductase(adenosine-5'-phosphosulfate-forming) (rxn05256_c0), EC 1.8.4.10
   APS + trdrd → AMP + H+ + Sulfite + trdox  (cytosol)
   Genes: PCC8801_RS01290
2. adenosine 3',5'-bisphosphate,sulfite:oxidized-thioredoxin oxidoreductase (3'-phosphoadenosine-5'-phosphosulfate -forming) (rxn05239_c0), EC 1.8.4.8
   3-phosphoadenylylsulfate + trdrd → Adenosine 3-5-bisphosphate + H+ + Sulfite + trdox  (cytosol)
   Genes: PCC8801_RS01290

Fatty Acid Degradation
1. acyl-CoA dehydrogenase (octanoyl-CoA) (rxn10011_c0)
   NADH + H+ + (2E)-Octenoyl-CoA → NAD + Octanoyl-CoA  (cytosol)
   Genes: PCC8801_RS00140
2. acyl-CoA dehydrogenase (tetradecanoyl-CoA) (rxn10014_c0)
   NADH + H+ + (2E)-Tetradecenoyl-CoA → NAD + Myristoyl-CoA  (cytosol)
   Genes: PCC8801_RS00140

Lipoic acid metabolism
1. ATP:lipoate adenylyltransferase (rxn07584_c0), EC 2.7.7.63
   ATP + Lipoate ⇌ PPi + Lipoyl-AMP  (cytosol)
   Genes: PCC8801_RS13395

superoxide radicals degradation
1. Superoxide:superoxide oxidoreductase (rxn00206_c0), EC 1.15.1.1
   2 H+ + 2 O2- → O2 + H2O2  (cytosol)
   Genes: PCC8801_RS09870 or PCC8801_RS02100

superpathway of chorismate metabolism
1. GTP 7,8-8,9-dihydrolase (rxn00299_c0), EC 3.5.4.16
   H2O + GTP → Formate + H+ + 7,8-Dihydroneopterin 3'-triphosphate  (cytosol)
   Genes: PCC8801_RS04235 and PCC8801_RS04475
2. 1,4-dihydroxy-2-naphthoate octaprenyltransferase (rxn08333_c0), EC 2.5.1.74
   1-4-Dihydroxy-2-naphthoate + Farnesylfarnesylgeraniol → CO2 + PPi + 2-Demethylmenaquinol 8  (cytosol)

Citric Acid Cycle
1. fumarate reductase (rxn08527_c0), EC 1.3.99.1
   Fumarate + Menaquinol 8 ⇌ Succinate + Menaquinone 8  (cytosol)
   Genes: PCC8801_RS09055 or (PCC8801_RS01965 and PCC8801_RS09055)
2. fumarate reductase (rxn08528_c0), EC 1.3.99.1
   Fumarate + 2-Demethylmenaquinol 8 ⇌ Succinate + 2-Demethylmenaquinone 8  (cytosol)
   Genes: PCC8801_RS09055 or (PCC8801_RS01965 and PCC8801_RS09055)

Dioxin degradation
1. salicylate,NADH:oxygen oxidoreductase (1-hydroxylating, decarboxylating) (rxn00589_c0), EC 1.14.13.1
   NADH + O2 + 2 H+ + SALC → H2O + NAD + CO2 + Catechol  (cytosol)
   Genes: PCC8801_RS19370

Oxidoreduction of electron transfer metabolites
1. NADH dehydrogenase (ubiquinone-8 & 3.5 protons) (rxn10122_c0), EC 1.6.5.3
   NADH [cytosol] + 4.5 H+ [cytosol] + Ubiquinone-8 [cytosol] ⇌ NAD [cytosol] + 3.5 H+ [extracellular space] + Ubiquinol-8 [cytosol]
   Genes: PCC8801_RS04960 and PCC8801_RS03950 and PCC8801_RS09930 and PCC8801_RS05100 and PCC8801_RS05095 and PCC8801_RS05105 and PCC8801_RS04955

rubber biosynthesis
1. Farnesyl diphosphate:Isopentenyl diphosphate farnesyl cistransferase (rxn03843_c0), EC 2.5.1.-
   Isopentenyldiphosphate + Farnesyldiphosphate → PPi + H+ + trans,trans,cis-Geranylgeranyl diphosphate  (cytosol)
   Genes: PCC8801_RS00640

Lipid A-core biosynthesis (E. coli K-12)
1. heptosyltransferase I (LPS core synthesis) (rxn08710_c0), EC 2.4.-.-
   3 H+ + kdo2-lipid a + ADP-L-glycero-D-manno-heptose → ADP + heptosyl-kdo2-lipidA  (cytosol)
2. heptosyltransferase II (LPS core synthesis) (rxn08711_c0), EC 2.-.-.-
   ADP-L-glycero-D-manno-heptose + heptosyl-kdo2-lipidA ⇌ ADP + heptosyl-heptosyl-kdo2-lipidA  (cytosol)
   Genes: PCC8801_RS03045

Alanine and Aspartate Metabolism
1. D-Amino acid dehydrogenase (rxn08291_c0), EC 1.4.99.1
   H2O + FAD + H+ + D-Alanine ⇌ NH3 + Pyruvate + FADH2  (cytosol)
   Genes: PCC8801_RS02570

Lipids
1. acyl-CoA dehydrogenase (hexadecanoyl-CoA) (rxn05732_c0)
   NADH + H+ + (2E)-Hexadecenoyl-CoA → NAD + Palmitoyl-CoA  (cytosol)
   Genes: PCC8801_RS00140
2. b-ketoacyl synthetase (n-C14:0) (rxn05744_c0)
   12 NADPH + Acetyl-CoA + 17 H+ + 6 Malonyl-CoA → 5 H2O + 12 NADP + 7 CoA + 6 CO2 + Myristic acid  (cytosol)

heterolactic fermentation
1. rxn11040 (rxn11040_c0), EC 1.1.1.343, 1.1.1.44
   NAD + 6-Phospho-D-gluconate ⇌ NADH + CO2 + D-Ribulose5-phosphate  (cytosol)
   Genes: PCC8801_RS11000

ATP biosynthesis
1. F(1)-ATPase (rxn10042_c0), EC 3.6.3.14, 7.1.2.2
   ADP [cytosol] + Phosphate [cytosol] + 4 H+ [extracellular space] ⇌ H2O [cytosol] + ATP [cytosol] + 3 H+ [cytosol]
   Genes: PCC8801_RS13275 and PCC8801_RS13250 and PCC8801_RS17825 and PCC8801_RS13285 and PCC8801_RS17830 and PCC8801_RS13280

adenosylcobalamin biosynthesis II (aerobic)
1. S-adenosyl-L-methionine:uroporphyrinogen-III C-methyltransferase (rxn05005_c0), EC 2.1.1.107
   S-Adenosyl-L-methionine + UroporphyrinogenIII ⇌ S-Adenosyl-homocysteine + H+ + Precorrin 1  (cytosol)
   Genes: PCC8801_RS05040 and PCC8801_RS11130
2. S-adenosyl-L-methionine:precorrin-1 C-methyltransferase (rxn05006_c0), EC 2.1.1.107
   S-Adenosyl-L-methionine + Precorrin 1 ⇌ S-Adenosyl-homocysteine + Precorrin 2  (cytosol)
   Genes: PCC8801_RS05040 and PCC8801_RS11130

D-Alanine metabolism
1. alanine racemase (rxn00283_c0), EC 5.1.1.1
   L-Alanine ⇌ D-Alanine  (cytosol)
   Genes: PCC8801_RS04405
2. D-AlanineD-Alanine ligase (ADP-forming) (rxn00851_c0), EC 6.3.2.4
   ATP + 2 D-Alanine → ADP + Phosphate + H+ + Ala-Ala  (cytosol)

Butanoate metabolism
1. Acetoacetate:CoA ligase (AMP-forming) (rxn00988_c0), EC 6.2.1.16
   ATP + CoA + Acetoacetate → PPi + AMP + H+ + Acetoacetyl-CoA  (cytosol)
   Genes: PCC8801_RS14810 and PCC8801_RS01640 and PCC8801_RS14805 and PCC8801_RS17985 and PCC8801_RS19715 and PCC8801_RS08945 and PCC8801_RS14775 and PCC8801_RS14800 and PCC8801_RS10420 and PCC8801_RS14785 and PCC8801_RS17980

Tyrosine metabolism
1. L-tyrosine carboxy-lyase (tyramine-forming) (rxn00529_c0), EC 4.1.1.25, 4.1.1.28
   H+ + L-Tyrosine → CO2 + Tyramine  (cytosol)
   Genes: PCC8801_RS04330
2. rxn02883 (rxn02883_c0), EC 4.2.1.-
   2,4-Dihydroxyhept-2-enedioate → H2O + 2-Oxohept-3-enedioate  (cytosol)
   Genes: PCC8801_RS19020

superpathway of methylglyoxal degradation
1. D-lactate dehydrogenase (rxn08783_c0), EC 1.1.-.-, 1.1.2.4, 1.1.5.-
   D-Lactate + Ubiquinone-8 → Pyruvate + Ubiquinol-8  (cytosol)
   Genes: PCC8801_RS10985

aerobic respiration I (cytochrome c)
1. dihydronicotinamide adenine dinucleotide-coenzyme Q reductase (rxn08975_c0), EC 1.6.5.2, 1.6.5.3, 1.6.5.9
   NADH + H+ + Ubiquinone-8 → NAD + Ubiquinol-8  (cytosol)
   Genes: PCC8801_RS16980 and PCC8801_RS03345 and PCC8801_RS00155
2. fumarate reductase complex (i.e. FRD, involved in anaerobic respiration, repressed in aerobic respiration) (rxn09272_c0), EC 1.3.5.1, 1.3.99.1
   Succinate + Ubiquinone-8 ⇌ Fumarate + Ubiquinol-8  (cytosol)
   Genes: PCC8801_RS09055 or (PCC8801_RS01965 and PCC8801_RS09055)

ophiobolin F biosynthesis
1. geranylgeranyl-diphosphate:isopentenyl-diphosphate transtransferase (rxn05287_c0), EC 2.5.1.81
   Isopentenyldiphosphate + Geranylgeranyl diphosphate → PPi + H+ + pendp  (cytosol)
   Genes: PCC8801_RS01860

enterobacterial common antigen biosynthesis
1. UDP-N-acetyl-D-glucosamine:undecaprenyl-phosphate N-acetyl-D-glucosamine phosphotransferase (rxn08040_c0), EC 2.7.8.33
   UDP-N-acetylglucosamine + Undecaprenylphosphate ⇌ UMP + Undecaprenyl diphospho N-acetyl-glucosamine  (cytosol)
   Genes: PCC8801_RS00385

Quinone Biosynthesis
1. PPTT (rxn03892_c0), EC 2.5.1.-, 2.5.1.33
   Isopentenyldiphosphate + pendp → PPi + H+ + all-trans-Hexaprenyl diphosphate  (cytosol)
   Genes: PCC8801_RS01860

Selenocompound metabolism
1. ATP:selenide, water phosphotransferase (rxn02569_c0), EC 2.7.9.3
   H2O + ATP + Selenide ⇌ Phosphate + AMP + 2 H+ + Selenophosphate  (cytosol)
   Genes: PCC8801_RS12830

pyruvate fermentation to hexanol (engineered)
1. trans-2-hexenoyl-CoA  reductase (NAD+) (rxn10010_c0), EC 1.3.1.44
   NADH + H+ + (2E)-Hexenoyl-CoA → NAD + Hexanoyl-CoA  (cytosol)
   Genes: PCC8801_RS00140

beta-Alanine metabolism
1. L-aspartate 1-carboxy-lyase (beta-alanine-forming) (rxn00346_c0), EC 4.1.1.11, 4.1.1.15
   L-Aspartate + H+ → CO2 + beta-Alanine  (cytosol)
   Genes: PCC8801_RS08965
2. (R)-Pantoate:beta-alanine ligase (AMP-forming) (rxn01791_c0), EC 6.3.2.1
   ATP + beta-Alanine + Pantoate → PPi + AMP + 2 H+ + PAN  (cytosol)
   Genes: PCC8801_RS05300

long-chain fatty acid activation
1. acyl-coenzyme A ligase (rxn09449_c0), EC 6.2.1.3
   ATP + CoA + ocdca → PPi + AMP + H+ + strcoa  (cytosol)
   Genes: PCC8801_RS14810 and PCC8801_RS01640 and PCC8801_RS14805 and PCC8801_RS17985 and PCC8801_RS19715 and PCC8801_RS10420 and PCC8801_RS14800 and PCC8801_RS14775 and PCC8801_RS08945 and PCC8801_RS14785 and PCC8801_RS17980
2. acyl-coenzyme A ligase (rxn05736_c0), EC 6.2.1.3
   ATP + CoA + Myristic acid → PPi + AMP + H+ + Myristoyl-CoA  (cytosol)
   Genes: PCC8801_RS14810 and PCC8801_RS01640 and PCC8801_RS14805 and PCC8801_RS17985 and PCC8801_RS08945 and PCC8801_RS10420 and PCC8801_RS14800 and PCC8801_RS14775 and PCC8801_RS19715 and PCC8801_RS14785 and PCC8801_RS17980

Biotin metabolism
1. 7,8-Diaminononanoate:carbon-dioxide cyclo-ligase (rxn02277_c0), EC 6.3.3.3
   ATP + CO2 + 7-8-Diaminononanoate → ADP + Phosphate + 3 H+ + Dethiobiotin  (cytosol)
   Genes: PCC8801_RS13085
2. 6-Carboxyhexanoyl-CoA:L-alanine C-carboxyhexanoyltransferase (decarboxylating) (rxn02297_c0), EC 2.3.1.47
   L-Alanine + H+ + Pimeloyl-CoA → CoA + CO2 + 8-Amino-7-oxononanoate  (cytosol)
   Genes: PCC8801_RS00335

Carbon fixation pathways in prokaryotes
1. Succinate:(acceptor) oxidoreductase (rxn00288_c0), EC 1.3.99.1
   Fumarate + FADH2 → FAD + Succinate + H+  (cytosol)
   Genes: PCC8801_RS01965 and PCC8801_RS09055

Channel-type facilitator
1. potassium transport out via proton antiport (rxn05596_c0), EC 2.A.37.-.-
   H+ [extracellular space] + K+ [cytosol] ⇌ H+ [cytosol] + K+ [extracellular space]
   Genes: PCC8801_RS19800 or (PCC8801_RS16795 and PCC8801_RS19795)

Styrene degradation
1. AMID5 (rxn03839_c0), EC 3.5.1.4
   H2O + Acrylamide → NH3 + Acrylate  (cytosol)
   Genes: PCC8801_RS04825 and PCC8801_RS05835

Nucleotide Metabolism
1. adenylate kinase (Inorganic triphosphate) (rxn10052_c0)
   AMP + Triphosphate ⇌ ADP + PPi  (cytosol)
   Genes: PCC8801_RS01155

arsenic detoxification (mammals)
1. arsenite transporter via uniport (rxn05507_c0)
   Arsenite [cytosol] ⇌ Arsenite [extracellular space]
   Genes: PCC8801_RS13705

superpathway of histidine, purine, and pyrimidine biosynthesis
1. (S)-dihydroorotate:quinone oxidoreductase (rxn08335_c0), EC 1.3.3.1, 1.3.5.2
   S-Dihydroorotate + Ubiquinone-8 → Orotate + Ubiquinol-8  (cytosol)
   Genes: PCC8801_RS09120

Transport, Outer Membrane Porin
1. Potassium uptake (rxn05206_c0), EC 1.A.1.-.-
   K+ [extracellular space] ⇌ K+ [cytosol]
   Genes: PCC8801_RS06400 and PCC8801_RS13320 and PCC8801_RS03620 and PCC8801_RS09800

sedoheptulose bisphosphate bypass
1. ATP:Sedoheptulose 7-phosphate 1-phosphotransferase (rxn01343_c0), EC 2.7.1.11
   ATP + Sedoheptulose7-phosphate ⇌ ADP + H+ + Sedoheptulose 1,7-bisphosphate  (cytosol)
   Genes: PCC8801_RS00940 and PCC8801_RS19180

pyruvate fermentation to ethanol II
1. pyruvate carboxy-lyase (acetaldehyde-forming) (rxn00168_c0), EC 4.1.1.1
   Pyruvate + H+ ⇌ CO2 + Acetaldehyde  (cytosol)
   Genes: PCC8801_RS10520

Benzoate degradation
1. 4-Carboxymethylbut-3-en-4-olide enol-lactonohydrolase (rxn02144_c0), EC 3.1.1.24
   H2O + 3-oxoadipate-enol-lactone → H+ + 3-Oxoadipate  (cytosol)
   Genes: PCC8801_RS19500

pentose phosphate pathway (oxidative branch) I
1. D-glucose-6-phosphate:NADP+ 1-oxidoreductase (rxn00604_c0), EC 1.1.1.363, 1.1.1.49
   NADP + D-glucose-6-phosphate ⇌ NADPH + H+ + 6-phospho-D-glucono-1-5-lactone  (cytosol)
   Genes: PCC8801_RS18580

Fatty acid activation
1. fatty-acid--CoA ligase (octadecenoate) (rxn09448_c0)
   ATP + CoA + octadecenoate → PPi + AMP + Octadecenoyl-CoA  (cytosol)
   Genes: PCC8801_RS14810 and PCC8801_RS01640 and PCC8801_RS14805 and PCC8801_RS17985 and PCC8801_RS19715 and PCC8801_RS08945 and PCC8801_RS14775 and PCC8801_RS10420 and PCC8801_RS14800 and PCC8801_RS14785 and PCC8801_RS17980

Toluene degradation
1. 4-Hydroxybenzaldehyde:NADP+ oxidoreductase (rxn00958_c0), EC 1.2.1.7
   H2O + NADP + p-Hydroxybenzaldehyde → NADPH + 2 H+ + 4-Hydroxybenzoate  (cytosol)

L-isoleucine degradation I
1. (S)-3-methyl-2-oxopentanoate:NAD+ 2-oxidoreductase (CoA-methylbutanoylating) (rxn02269_c0), EC 1.2.1.-, 1.2.1.25
   NAD + CoA + 3MOP → NADH + CO2 + 2-Methylbutyryl-CoA  (cytosol)

Fatty acid synthesis
1. b-ketoacyl synthetase (n-C18:1) (rxn10030_c0)
   15 NADPH + Acetyl-CoA + 22 H+ + 8 Malonyl-CoA → 7 H2O + 15 NADP + 9 CoA + 8 CO2 + octadecenoate  (cytosol)

L-lysine biosynthesis I
1. L-Aspartate-4-semialdehyde hydro-lyase (adding pyruvate and cyclizing) (rxn01644_c0), EC 4.2.1.52
   Pyruvate + L-Aspartate4-semialdehyde → 2 H2O + H+ + Dihydrodipicolinate  (cytosol)

superpathway of (Kdo)2-lipid A biosynthesis
1. D-arabinose-5-phosphate aldose-ketose-isomerase (rxn01117_c0), EC 5.3.1.13
   D-Ribulose5-phosphate → D-Arabinose5-phosphate  (cytosol)

Valine, leucine, and isoleucine metabolism
1. 3-isopropylmalate dehydrogenase (rxn13022_c0)
   NAD + 2-Isopropylmalate → NADH + CO2 + 4MOP  (cytosol)

L-leucine degradation I
1. 4-methyl-2-oxopentanoate:NAD+ oxidoreductase (CoA-mehtylpropanoylating) (rxn01207_c0), EC 1.2.1.25
   NAD + CoA + 4MOP → NADH + CO2 + Isovaleryl-CoA  (cytosol)